Polypeptide chain elongation in Aedoeadaptatus ivorii

Class: Protein biosynthesis. Proteins placed by automatic annotation (unreviewed entries).

Other members. Genes: efp (NCTC13079_00895, A0A448V1N7)
